L-phenylalanine biosynthesis in Actinoplanes teichomyceticus

Class: Amino-acid biosynthesis. Proteins placed by automatic annotation (unreviewed entries).

Sub-pathway: phenylpyruvate from prephenate
Step 1 of 1: prephenate dehydratase (EC 4.2.1.51). Genes: pheA (FHX34_1011360, A0A561WR89)
  prephenate + H(+) = 3-phenylpyruvate + CO2 + H2O [RHEA:21648]
